Glycine cleavage in Mitsuaria 7

Genome GCF_001653795.1 (Betaproteobacteria); 5 of 5 orthologous groups present.

- GcvP1, Glycine cleavage system protein P (pyridoxal-binding), N-terminal domain (COG0403; EC 1.4.4.2): ABE85_RS10970 (WP_067273895.1, 961 aa)
- GcvP2, Glycine cleavage system protein P (pyridoxal-binding), C-terminal domain (COG1003; EC 1.4.4.2): ABE85_RS10970 (WP_067273895.1, 961 aa)
- GcvT, Glycine cleavage system protein T (aminomethyltransferase) (COG0404; EC 2.1.2.10): ABE85_RS10960 (WP_067273888.1, 381 aa)
- GcvH, Glycine cleavage system protein H (lipoate-binding) (COG0509): ABE85_RS10965 (WP_067273892.1, 123 aa)
- Lpd, Dihydrolipoyl dehydrogenase (COG1249; EC 1.8.1.4): ABE85_RS00120 (WP_067269002.1, 611 aa), ABE85_RS06270 (WP_067271355.1, 449 aa), ABE85_RS13100 (WP_067275038.1, 465 aa), ABE85_RS14005 (WP_067275577.1, 475 aa)
